Gut microbiome atlas model msp_0069: Galactose metabolism
Organism: Bacteroides vulgatus (metagenomic species pangenome msp_0069)
23 reactions.
The model file names no subsystems; reactions are grouped by the subsystem or pathway that their identifiers have in BiGG, VMH, KEGG or MetaCyc, so a group may be only a fragment of its pathway.

- UDP-glucose <-> UDP-galactose in the cytosol. UDPglucose 4-epimerase (EC 5.1.3.2), no gene assigned.
- UDP-galactose <-> UDP-D-galacto-1,4-furanose in the cytosol. UDP-D-galactopyranose furanomutase (EC 5.4.99.9), no gene assigned.
- UDP-glucose + D-Galactose 1-phosphate <-> UDP-galactose + Glucose-1-phosphate in the cytosol. UDPglucose:alpha-D-galactose-1-phosphate uridylyltransferase (EC 2.7.7.12), no gene assigned.
- H2O + Galactosylglycerol -> Glycerol + Galactose in the cytosol. Galactosylglycerol galactohydrolase (EC 3.2.1.22), no gene assigned.
- ATP + Galactose -> ADP + D-Galactose 1-phosphate in the cytosol. ATP:D-galactose 1-phosphotransferase (EC 2.7.1.6), no gene assigned.
- H2O + Galactinol -> Galactose + L-Inositol in the cytosol. 1-alpha-D-Galactosyl-myo-inositol galactohydrolase (EC 3.2.1.22), no gene assigned.
- Sucrose + Galactinol <-> L-Inositol + Melitose in the cytosol. 1-alpha-D-Galactosyl-myo-inositol:sucrose (EC 2.4.1.82), no gene assigned.
- H2O + Melitose -> Sucrose + Galactose in the cytosol. Raffinose galactohydrolase (EC 3.2.1.22), no gene assigned.
- H2O + Sucrose -> D-Glucose + D-Fructose in the cytosol. alpha-D-Glucoside glucohydrolase (EC 3.2.1.20, 3.2.1.26, 3.2.1.48), no gene assigned.
- H2O + Melitose -> D-Fructose + Melibiose in the cytosol. Raffinose fructohydrolase (EC 3.2.1.26), no gene assigned.
- H2O + Melibiose -> D-Glucose + Galactose in the cytosol. alpha-D-Glucoside glucohydrolase (EC 3.2.1.20, 3.2.1.22), no gene assigned.
- H2O + Epimelibiose -> Galactose + D-Mannose in the cytosol. Epimelibiose galactohydrolase (EC 3.2.1.22), no gene assigned.
- H2O + Melibiitol -> Galactose + Sorbitol in the cytosol. Melibiitol galactohydrolase (EC 3.2.1.22), no gene assigned.
- ATP + D-Tagatose 6-phosphate -> ADP + D-Tagatose 1,6-biphosphate in the cytosol. ATP:D-tagatose-6-phosphate 1-phosphotransferase (EC 2.7.1.11, 2.7.1.144, 2.7.1.145, 2.7.1.56), no gene assigned.
- D-Tagatose 1,6-biphosphate <-> Glycerone-phosphate + Glyceraldehyde3-phosphate in the cytosol. D-Tagatose 1,6-bisphosphate triosephosphate lyase (EC 4.1.2.40), no gene assigned.
- ITP + D-Tagatose 6-phosphate <-> IDP + D-Tagatose 1,6-biphosphate in the cytosol. ITP:D-Tagatose 6-phosphate 1-phosphotransferase (EC 2.7.1.11), no gene assigned.
- CTP + D-Tagatose 6-phosphate -> CDP + D-Tagatose 1,6-biphosphate in the cytosol. CTP:D-Tagatose 6-phosphate 1-phosphotransferase (EC 2.7.1.11), no gene assigned.
- UTP + D-Tagatose 6-phosphate -> UDP + D-Tagatose 1,6-biphosphate in the cytosol. UTP:D-Tagatose 6-phosphate 1-phosphotransferase (EC 2.7.1.11), no gene assigned.
- H2O + Stachyose -> Galactose + Melitose in the cytosol. a-galactosidase (stachyose) (EC 3.2.1.22), no gene assigned.
- H2O + Stachyose -> D-Fructose + Manninotriose in the cytosol. Stachyose fructohydrolase (EC 3.2.1.26), no gene assigned.
- H2O + Manninotriose -> Galactose + Melibiose in the cytosol. rxn03838 (EC 3.2.1.22), no gene assigned.
- H+ + Dulcose + Protein N-pros-phosphohistidine -> Galactitol 1-phosphate + Protein histidine in the cytosol. Protein-N(pai)-phosphohistidine:sugar N(pai)-phosphotransferase (EC 2.7.1.69), no gene assigned.
- H+ + N-Acetyl-D-chondrosamine + Protein N-pros-phosphohistidine -> N-Acetyl-D-galactosamine 6-phosphate + Protein histidine in the cytosol. Protein-N(pai)-phosphohistidine:N-Acetyl-D-galactosamine (EC 2.7.1.69), no gene assigned.